Propanoyl-CoA degradation in Paracoccus yeei

Class: Metabolic intermediate metabolism. Proteins placed by automatic annotation (unreviewed entries).

Sub-pathway: succinyl-CoA from propanoyl-CoA
Step 1 of 3: propionyl-CoA carboxylase (EC 6.4.1.3). Genes: A6J80_17705 (A0A1V0GVM7)
  propanoyl-CoA + hydrogencarbonate + ATP = (S)-methylmalonyl-CoA + ADP + phosphate + H(+) [RHEA:23720]
